A KEGG organism pathway
Organism: Pseudomonas donghuensis (Prokaryotes > Bacteria > other Gammaproteobacteria > Pseudomonas)
Derived from the reference map by orthology, which does not show that the pathway is active here.

## Reactions
- Phenol => 4-Hydroxybenzoate. 4-Hydroxybenzoate <=> Phenol + CO2 (R01238, EC 4.1.1.61). Catalysed by flavin prenyltransferase: ubiX (BV82_4949).
- Crotonoyl-CoA => (S)-3-Hydroxybutanoyl-CoA. (S)-3-Hydroxybutanoyl-CoA <=> Crotonoyl-CoA + H2O (R03026, EC 4.2.1.17). Catalysed by enoyl-CoA hydratase: BV82_5061, BV82_1127.
- Benzonitrile => Benzoate. Benzonitrile + 2 H2O <=> Benzoate + Ammonia (R05591, EC 3.5.5.1). Catalysed by nitrilase: BV82_1177, BV82_2026.
- Benzamide => Benzoate. Benzamide + H2O <=> Benzoate + Ammonia (R05590, EC 3.5.1.4). Catalysed by amidase: BV82_3501, BV82_4348.

The pathway described above: Aminobenzoate degradation - Pseudomonas donghuensis
KEGG pathway pdw00627
Class: Metabolism > Xenobiotics biodegradation and metabolism
